Purine nucleoside salvage in Arthrobacter alpinus

Class: Purine metabolism. Proteins placed by automatic annotation (unreviewed entries).

Member: purine-nucleoside phosphorylase (EC 2.4.2.1). Genes: AOC05_02995 (A0A0M4RMC6)
  a purine 2'-deoxy-D-ribonucleoside + phosphate = a purine nucleobase + 2-deoxy-alpha-D-ribose 1-phosphate [RHEA:36431]
